EIF5A hypusination in Austrofundulus limnaeus

Class: Protein modification. Proteins placed by automatic annotation (unreviewed entries).

Member: deoxyhypusine monooxygenase (EC 1.14.99.29). Genes: dohh (A0A2I4B738)
  [eIF5A protein]-deoxyhypusine + AH2 + O2 = [eIF5A protein]-hypusine + A + H2O [RHEA:14101]
